RNA biosynthesis > transcriptional regulation > B3  transcription factor superfamily > transcription factor (LAV-ABI3)
Arabidopsis thaliana, MapMan bin assignment (MapMan store resource 532)

Identifier: 15.5.5.5
Parent bin: RNA biosynthesis > transcriptional regulation > B3  transcription factor superfamily

Genes assigned to this bin (3):
- FUS3 (AP2/B3-like transcriptional factor family protein)
- LEC2 (AP2/B3-like transcriptional factor family protein)
- ABI3 (AP2/B3-like transcriptional factor family protein)
